A KEGG organism pathway
Organism: Pseudohalocynthiibacter aestuariivivens (Prokaryotes > Bacteria > Alphaproteobacteria > Pseudohalocynthiibacter)
Genes are placed on KEGG's reference pathway by orthology. The organism may not use every step.

## Reaction sequence 1
1. alpha-D-Glucose => alpha-D-Glucose 6-phosphate. ATP + alpha-D-Glucose <=> ADP + alpha-D-Glucose 6-phosphate (R01786, EC 2.7.1.2). Catalysed by glucokinase: G5B38_15205.
2. alpha-D-Glucose 6-phosphate <=> D-Glucose 1-phosphate. D-Glucose 1-phosphate <=> alpha-D-Glucose 6-phosphate (R00959, EC 5.4.2.2). Catalysed by phosphomannomutase / phosphoglucomutase: G5B38_13585.
3. D-Glucose 1-phosphate <=> UDP-glucose. UTP + D-Glucose 1-phosphate <=> Diphosphate + UDP-glucose (R00289, EC 2.7.7.9). Catalysed by UTP--glucose-1-phosphate uridylyltransferase: galU (G5B38_11205).

## Reaction sequence 2
1. D-Fructose 6-phosphate <=> D-Mannose 6-phosphate. D-Mannose 6-phosphate <=> D-Fructose 6-phosphate (R00772, EC 5.3.1.8). Catalysed by mannose-1-phosphate guanylyltransferase / mannose-6-phosphate isomerase: G5B38_17515.
2. D-Mannose 6-phosphate <=> D-Mannose 1-phosphate (R01818, EC 5.4.2.8). Catalysed by phosphomannomutase / phosphoglucomutase: G5B38_13585.
3. D-Mannose 1-phosphate <=> GDP-mannose. GTP + D-Mannose 1-phosphate <=> Diphosphate + GDP-mannose (R00885, EC 2.7.7.13). Catalysed by mannose-1-phosphate guanylyltransferase / mannose-6-phosphate isomerase: G5B38_17515.

## Reaction sequence 3
1. UDP-glucose => UDP-glucuronate. UDP-glucose + H2O + 2 NAD+ <=> UDP-glucuronate + 2 NADH + 2 H+ (R00286, EC 1.1.1.22). Catalysed by UDPglucose 6-dehydrogenase: G5B38_06790.
2. UDP-glucuronate <=> UDP-D-galacturonate (R01385, EC 5.1.3.6). Catalysed by UDP-glucuronate 4-epimerase: G5B38_06775.

## Reaction sequence 4 (genes listed for only part of it)
1. D-Fructose 6-phosphate => D-Glucosamine 6-phosphate. Reaction R00768. No gene is listed for this step.
2. D-Glucosamine 6-phosphate <=> alpha-D-Glucosamine 1-phosphate. alpha-D-Glucosamine 1-phosphate <=> D-Glucosamine 6-phosphate (R02060, EC 5.4.2.10). Catalysed by phosphoglucosamine mutase: G5B38_11185.
3. alpha-D-Glucosamine 1-phosphate => N-Acetyl-alpha-D-glucosamine 1-phosphate. Acetyl-CoA + alpha-D-Glucosamine 1-phosphate <=> CoA + N-Acetyl-alpha-D-glucosamine 1-phosphate (R05332, EC 2.3.1.157). Catalysed by bifunctional UDP-N-acetylglucosamine pyrophosphorylase / glucosamine-1-phosphate N-acetyltransferase: glmU (G5B38_00365).
4. N-Acetyl-alpha-D-glucosamine 1-phosphate => UDP-N-acetyl-alpha-D-glucosamine. UTP + N-Acetyl-alpha-D-glucosamine 1-phosphate <=> Diphosphate + UDP-N-acetyl-alpha-D-glucosamine (R00416, EC 2.7.7.23). Catalysed by bifunctional UDP-N-acetylglucosamine pyrophosphorylase / glucosamine-1-phosphate N-acetyltransferase: glmU.
5. UDP-N-acetyl-alpha-D-glucosamine => UDP-N-acetyl-3-(1-carboxyvinyl)-D-glucosamine. Phosphoenolpyruvate + UDP-N-acetyl-alpha-D-glucosamine <=> UDP-N-acetyl-3-(1-carboxyvinyl)-D-glucosamine + Orthophosphate (R00660, EC 2.5.1.7). Catalysed by UDP-N-acetylglucosamine 1-carboxyvinyltransferase: murA (G5B38_08135).
6. UDP-N-acetyl-3-(1-carboxyvinyl)-D-glucosamine => UDP-N-acetylmuramate. UDP-N-acetylmuramate + NAD+ <=> UDP-N-acetyl-3-(1-carboxyvinyl)-D-glucosamine + NADH + H+ (R03191, EC 1.3.1.98). Catalysed by UDP-N-acetylmuramate dehydrogenase: murB (G5B38_17825). Alternatively: UDP-N-acetylmuramate + NADP+ <=> UDP-N-acetyl-3-(1-carboxyvinyl)-D-glucosamine + NADPH + H+ (R03192, EC 1.3.1.98). Catalysed by UDP-N-acetylmuramate dehydrogenase: murB.

## Reaction sequence 5 (genes listed for only part of it)
1. 1,6-Anhydro-N-acetyl-beta-muramate => N-Acetylmuramic acid 6-phosphate. ATP + 1,6-Anhydro-N-acetyl-beta-muramate + H2O <=> ADP + N-Acetylmuramic acid 6-phosphate (R12755, EC 2.7.1.170). Catalysed by anhydro-N-acetylmuramic acid kinase: G5B38_03470.
2. N-Acetylmuramic acid 6-phosphate => N-Acetylmuramate. Reaction R11785. No gene is listed for this step.
3. N-Acetylmuramate => N-Acetylmuramic acid alpha-1-phosphate. N-Acetylmuramate + ATP <=> N-Acetylmuramic acid alpha-1-phosphate + ADP (R11024, EC 2.7.1.221). Catalysed by N-acetylmuramate 1-kinase: G5B38_11930.
4. N-Acetylmuramic acid alpha-1-phosphate => UDP-N-acetylmuramate. N-Acetylmuramic acid alpha-1-phosphate + UTP <=> UDP-N-acetylmuramate + Diphosphate (R11025, EC 2.7.7.99). Catalysed by N-acetyl-alpha-D-muramate 1-phosphate uridylyltransferase: G5B38_11925.

## Further reactions
* UDP-glucose <=> UDP-alpha-D-galactose (R00291, EC 5.1.3.2). Catalysed by UDP-glucose 4-epimerase: galE (G5B38_11210).
* N-Acetyl-D-glucosamine => N-Acetyl-alpha-D-glucosamine 1-phosphate. N-Acetyl-D-glucosamine + ATP <=> N-Acetyl-alpha-D-glucosamine 1-phosphate + ADP (R08968, EC 2.7.1.162, 2.7.1.-). Catalysed by N-acetylmuramate 1-kinase: G5B38_11930.
* Chitobiose => N-Acetyl-D-glucosamine. Chitobiose + H2O <=> 2 N-Acetyl-D-glucosamine (R00022, EC 3.2.1.52). Catalysed by beta-N-acetylhexosaminidase: nagZ (G5B38_03800).
* alpha-D-Glucose 6-phosphate <=> beta-D-Fructose 6-phosphate (R02740, EC 5.3.1.9). Catalysed by glucose-6-phosphate isomerase: pgi (G5B38_03875).
* alpha-D-Glucose 6-phosphate <=> D-Fructose 6-phosphate (R13199, EC 5.3.1.9). Catalysed by glucose-6-phosphate isomerase: pgi.
* D-Glucose 1-phosphate <=> CDP-glucose. CTP + D-Glucose 1-phosphate <=> Diphosphate + CDP-glucose (R00956, EC 2.7.7.33). Catalysed by glucose-1-phosphate cytidylyltransferase: rfbF (G5B38_06835).
* D-Glucose 1-phosphate => dTDP-glucose. dTTP + D-Glucose 1-phosphate <=> Diphosphate + dTDP-glucose (R02328, EC 2.7.7.24). Catalysed by glucose-1-phosphate thymidylyltransferase: rfbA (G5B38_06650).
* D-Mannose => D-Mannose 6-phosphate. Protein N(pi)-phospho-L-histidine + D-Mannose <=> Protein histidine + D-Mannose 6-phosphate (R02630, EC 2.7.1.191). Catalysed by mannose PTS system EIIA component: G5B38_16000.

Name of this pathway: Amino sugar and nucleotide sugar metabolism - Pseudohalocynthiibacter aestuariivivens
KEGG pathway paed00520
Class: Metabolism > Glycan biosynthesis and metabolism

## Modules complete in this genome
* UDP-Glc biosynthesis, Glc => UDP-Glc (M00549)
* UDP-GlcA/GalA biosynthesis, UDP-Glc => UDP-GlcA => UDP-GalA (M00999)
* GDP-Man biosynthesis, Fru-6P => GDP-Man (M01000)
